Organism: Cicer arietinum

Inferred computationally, by protein orthology, from the curated rice pathway; names of forms and residue numbers follow that pathway's proteins.

Steps in order:

(1) Farnesyl-diphosphate farnesyltransferase
Reaction: FAPP => PPi + PSQPP
Takes place in: cytosol
Catalysed by: Ca_15420, obsolete farnesyl-diphosphate farnesyltransferase activity (EC 2.5.1.21)
Where:
  FAPP = 2-trans,6-trans-farnesyl diphosphate(3-)
  PSQPP = presqualene diphosphate
Leads to: step 2

(2) presqualene diphosphate+NAD(P)H->squalene+NAD(P)++diphosphate
Reaction: PSQPP + NAD(P)H => SQNE + NAD(P)+ + PPi
Takes place in: cytosol
Catalysed by: Ca_15420, obsolete farnesyl-diphosphate farnesyltransferase activity (EC 2.5.1.21)
Where:
  NAD(P)H = any of NADH, NADPH
  SQNE = squalene
  NAD(P)+ = any of NAD+, NADP+

Participating genes (1): Ca_15420

Pathway: Cholesterol biosynthesis I
Plant Reactome R-CAR-1119559; GO: obsolete cholesterol biosynthetic process via lathosterol (GO:0033490)

Parent pathway: Fatty acid and lipid metabolism